Pathway: Biosynthesis of various plant secondary metabolites - Tabrizicola piscis
KEGG pathway taw00999
Organism: Tabrizicola piscis (Prokaryotes > Bacteria > Alphaproteobacteria > Tabrizicola)
Derived from the reference map by orthology, which does not show that the pathway is active here.
Class: Metabolism > Biosynthesis of other secondary metabolites

## Reactions
  L-Methionine => S-Adenosyl-L-methionine. Orthophosphate + Diphosphate + S-Adenosyl-L-methionine <=> ATP + L-Methionine + H2O (R00177, EC 2.5.1.6). Catalysed by S-adenosylmethionine synthetase: EI545_06140.
  cis-beta-D-Glucosyl-2-hydroxycinnamate => cis-2-Hydroxycinnamate. cis-beta-D-Glucosyl-2-hydroxycinnamate + H2O <=> cis-2-Hydroxycinnamate + D-Glucose (R04998, EC 3.2.1.21). Catalysed by beta-glucosidase: EI545_00315.
  3-Dehydroshikimate => 3,5-Dehydroshikimate. 3-Dehydroshikimate + NADP+ <=> 3,5-Dehydroshikimate + NADPH + H+ (R12885, EC 1.1.1.25). Catalysed by shikimate dehydrogenase: EI545_10790.
